Lipid metabolism > lipid trafficking > endoplasmic reticulum-plastid lipid transfer > phospholipid transverse translocation > phospholipid scramblase
Carpinus fangiana, MapMan bin assignment (PLAZA 5.0)

Identifier: 5.8.2.1.2
Parent bin: Lipid metabolism > lipid trafficking > endoplasmic reticulum-plastid lipid transfer > phospholipid transverse translocation

Genes assigned to this bin (2):
- Cfa015896
- Cfa023729
